Organism: Beta vulgaris
Source: MapMan bin assignment (PLAZA 5.0)

Genes assigned to this bin (2):
- EL10Ac7g15928
- EL10Ac9g21572

MapMan bin: External stimuli response > light > UV-A/blue light > phototropin-mediated photoperception > phototropin photoreceptor
Identifier: 26.1.2.2.1
Parent bin: External stimuli response > light > UV-A/blue light > phototropin-mediated photoperception
